AMP biosynthesis via de novo pathway in Microbacterium lushaniae

Class: Purine metabolism. Proteins placed by automatic annotation (unreviewed entries).

Sub-pathway: AMP from IMP
Step 1 of 2: adenylosuccinate synthase (EC 6.3.4.4). Genes: purA (F6J85_00350, A0A5J5JFG1)
  IMP + L-aspartate + GTP = N(6)-(1,2-dicarboxyethyl)-AMP + GDP + phosphate + 2 H(+) [RHEA:15753]
